# Micu3
Organism: Rattus norvegicus (translated from human by orthology)
Evidence: text mining, prediction, high-throughput screens or automatic expansion of pathway diagrams; not curated as such by hand
Identifier: A0A8I6A2H6
Protein name: Calcium uptake protein 3, mitochondrial

Text-mined or predicted regulation:
Transcription factors without a cited paper, each regulates transcription of Micu3: A0A8I5ZMQ8, Hnf4a, Runx1 [PAZAR, DoRothEA confidence D]; A0A8I5ZMT2 [ReMap, DoRothEA confidence D]